Organism: Mus musculus. Proteins placed by automatic annotation (unreviewed entries).

Sub-pathway: D-glyceraldehyde 3-phosphate and acetaldehyde from 2-deoxy-alpha-D-ribose 1-phosphate
Step 2 of 2: deoxyribose-phosphate aldolase (EC 4.1.2.4). Genes: Dera (Q3THN2)
  2-deoxy-D-ribose 5-phosphate = D-glyceraldehyde 3-phosphate + acetaldehyde [RHEA:12821]

Pathway: 2-deoxy-D-ribose 1-phosphate degradation (carbohydrate degradation) in Mus musculus.
